A KEGG organism pathway
Organism: Otariodibacter oris (Prokaryotes > Bacteria > other Gammaproteobacteria > Otariodibacter)
The steps and any description are KEGG's general ones. This genome's genes are matched to them by orthology.

Reactions:
  L-Tyrosine => L-Tyrosyl-tRNA(Tyr). ATP + L-Tyrosine + tRNA(Tyr) <=> AMP + Diphosphate + L-Tyrosyl-tRNA(Tyr) (R02918, EC 6.1.1.1). Catalysed by tyrosyl-tRNA synthetase: A6A10_01565.
  L-Alanine => L-Alanyl-tRNA. ATP + L-Alanine + tRNA(Ala) <=> AMP + Diphosphate + L-Alanyl-tRNA (R03038, EC 6.1.1.7). Catalysed by alanyl-tRNA synthetase: A6A10_05795.
  L-Arginine => L-Arginyl-tRNA(Arg). ATP + L-Arginine + tRNA(Arg) <=> AMP + Diphosphate + L-Arginyl-tRNA(Arg) (R03646, EC 6.1.1.19). Catalysed by arginyl-tRNA synthetase: A6A10_08770.
  L-Asparagine => L-Asparaginyl-tRNA(Asn). ATP + L-Asparagine + tRNA(Asn) <=> AMP + Diphosphate + L-Asparaginyl-tRNA(Asn) (R03648, EC 6.1.1.22). Catalysed by asparaginyl-tRNA synthetase: A6A10_05845.
  L-Cysteine => L-Cysteinyl-tRNA(Cys). ATP + L-Cysteine + tRNA(Cys) <=> AMP + Diphosphate + L-Cysteinyl-tRNA(Cys) (R03650, EC 6.1.1.16). Catalysed by cysteinyl-tRNA synthetase: A6A10_03150.
  L-Glutamine => Glutaminyl-tRNA. ATP + L-Glutamine + tRNA(Gln) <=> AMP + Diphosphate + Glutaminyl-tRNA (R03652, EC 6.1.1.18). Catalysed by glutaminyl-tRNA synthetase: A6A10_05815.
  Glycine => Glycyl-tRNA(Gly). ATP + Glycine + tRNA(Gly) <=> AMP + Diphosphate + Glycyl-tRNA(Gly) (R03654, EC 6.1.1.14). Catalysed by glycyl-tRNA synthetase alpha chain: A6A10_08845; glycyl-tRNA synthetase beta chain: A6A10_08860.
  L-Histidine => L-Histidyl-tRNA(His). ATP + L-Histidine + tRNA(His) <=> AMP + Diphosphate + L-Histidyl-tRNA(His) (R03655, EC 6.1.1.21). Catalysed by histidyl-tRNA synthetase: A6A10_06090.
  L-Isoleucine => L-Isoleucyl-tRNA(Ile). ATP + L-Isoleucine + tRNA(Ile) <=> AMP + Diphosphate + L-Isoleucyl-tRNA(Ile) (R03656, EC 6.1.1.5). Catalysed by isoleucyl-tRNA synthetase: A6A10_01795.
  L-Leucine => L-Leucyl-tRNA. ATP + L-Leucine + tRNA(Leu) <=> AMP + Diphosphate + L-Leucyl-tRNA (R03657, EC 6.1.1.4). Catalysed by leucyl-tRNA synthetase: A6A10_06385.
  L-Lysine => L-Lysyl-tRNA. ATP + L-Lysine + tRNA(Lys) <=> AMP + Diphosphate + L-Lysyl-tRNA (R03658, EC 6.1.1.6). Catalysed by lysyl-tRNA synthetase, class II: A6A10_04765.
  L-Methionine => L-Methionyl-tRNA. ATP + L-Methionine + tRNA(Met) <=> AMP + Diphosphate + L-Methionyl-tRNA (R03659, EC 6.1.1.10). Catalysed by methionyl-tRNA synthetase: metG (A6A10_07310).
  L-Methionyl-tRNA + 10-Formyltetrahydrofolate <=> Tetrahydrofolate + N-Formylmethionyl-tRNA (R03940, EC 2.1.2.9). Catalysed by methionyl-tRNA formyltransferase: A6A10_08640.
  L-Phenylalanine => L-Phenylalanyl-tRNA(Phe). ATP + L-Phenylalanine + tRNA(Phe) <=> AMP + Diphosphate + L-Phenylalanyl-tRNA(Phe) (R03660, EC 6.1.1.20). Catalysed by phenylalanyl-tRNA synthetase alpha chain: A6A10_03040; phenylalanyl-tRNA synthetase beta chain: A6A10_03045.
  L-Proline => L-Prolyl-tRNA(Pro). ATP + L-Proline + tRNA(Pro) <=> AMP + Diphosphate + L-Prolyl-tRNA(Pro) (R03661, EC 6.1.1.15). Catalysed by prolyl-tRNA synthetase: A6A10_08545.
  L-Serine => L-Seryl-tRNA(Ser). ATP + L-Serine + tRNA(Ser) <=> AMP + Diphosphate + L-Seryl-tRNA(Ser) (R03662, EC 6.1.1.11). Catalysed by seryl-tRNA synthetase: A6A10_02655.
  L-Threonine => L-Threonyl-tRNA(Thr). ATP + L-Threonine + tRNA(Thr) <=> AMP + Diphosphate + L-Threonyl-tRNA(Thr) (R03663, EC 6.1.1.3). Catalysed by threonyl-tRNA synthetase: A6A10_06370.
  L-Tryptophan => L-Tryptophanyl-tRNA(Trp). ATP + L-Tryptophan + tRNA(Trp) <=> AMP + Diphosphate + L-Tryptophanyl-tRNA(Trp) (R03664, EC 6.1.1.2). Catalysed by tryptophanyl-tRNA synthetase: A6A10_00505.
  L-Valine => L-Valyl-tRNA(Val). ATP + L-Valine + tRNA(Val) <=> AMP + Diphosphate + L-Valyl-tRNA(Val) (R03665, EC 6.1.1.9). Catalysed by valyl-tRNA synthetase: A6A10_08085.
  L-Aspartate => L-Aspartyl-tRNA(Asp). tRNA(Asp) + L-Aspartate + ATP <=> L-Aspartyl-tRNA(Asp) + Diphosphate + AMP (R05577, EC 6.1.1.12). Catalysed by aspartyl-tRNA synthetase: A6A10_05630.
  L-Glutamate => L-Glutamyl-tRNA(Glu). tRNA(Glu) + L-Glutamate + ATP <=> L-Glutamyl-tRNA(Glu) + Diphosphate + AMP (R05578, EC 6.1.1.17). Catalysed by glutamyl-tRNA synthetase: A6A10_08130.
  L-Serine => L-Seryl-tRNA(Sec). ATP + L-Serine + tRNA(Sec) <=> AMP + Diphosphate + L-Seryl-tRNA(Sec) (R08218, EC 6.1.1.11). Catalysed by seryl-tRNA synthetase: A6A10_02655.
  L-Seryl-tRNA(Sec) => L-Selenocysteinyl-tRNA(Sec). L-Seryl-tRNA(Sec) + Selenophosphoric acid <=> L-Selenocysteinyl-tRNA(Sec) + Orthophosphate (R08219, EC 2.9.1.1). Catalysed by L-seryl-tRNA(Ser) seleniumtransferase: A6A10_00575.

Other genes on the map:
  A6A10_00140: tRNA-Ala [K14218]
  A6A10_08125: tRNA-Ala [K14218]
  A6A10_01775: tRNA-Ala [K14218]
  A6A10_09085: tRNA-Ala [K14218]
  A6A10_04955: tRNA-Arg [K14219]
  A6A10_01445: tRNA-Arg [K14219]
  A6A10_08225: tRNA-Arg [K14219]
  A6A10_08230: tRNA-Arg [K14219]
  A6A10_05110: tRNA-Asn [K14220]
  A6A10_09355: tRNA-Asn [K14220]
  A6A10_09065: tRNA-Asp [K14221]
  A6A10_07395: tRNA-Asp [K14221]
  A6A10_05295: tRNA-Cys [K14222]
  A6A10_01620: tRNA-Gln [K14223]
  A6A10_01625: tRNA-Gln [K14223]
  A6A10_01465: tRNA-Glu [K14224]
  A6A10_06645: tRNA-Glu [K14224]
  A6A10_07975: tRNA-Glu [K14224]
  A6A10_02205: tRNA-Gly [K14225]
  A6A10_05300: tRNA-Gly [K14225]
  A6A10_08265: tRNA-Gly [K14225]
  A6A10_01190: tRNA-Gly [K14225]
  A6A10_01450: tRNA-His [K14226]
  A6A10_00145: tRNA-Ile [K14227]
  A6A10_01770: tRNA-Ile [K14227]
  A6A10_09090: tRNA-Ile [K14227]
  A6A10_02210: tRNA-Leu [K14228]
  A6A10_08260: tRNA-Leu [K14228]
  A6A10_01630: tRNA-Leu [K14228]
  A6A10_03600: tRNA-Leu [K14228]
  A6A10_05480: tRNA-Leu [K14228]
  A6A10_09425: tRNA-Lys [K14229]
  A6A10_09430: tRNA-Lys [K14229]
  A6A10_09435: tRNA-Lys [K14229]
  A6A10_09420: tRNA-Lys [K14229]
  A6A10_04745: tRNA-Met [K14230]
  A6A10_01635: tRNA-Met [K14230]
  A6A10_03415: tRNA-Met [K14230]
  A6A10_05050: tRNA-Met [K14230]
  A6A10_09350: tRNA-Phe [K14231]
  A6A10_01455: tRNA-Pro [K14232]
  A6A10_04960: tRNA-Pro [K14232]
  A6A10_06585: tRNA-Ser [K14233]
  A6A10_09000: tRNA-Ser [K14233]
  A6A10_09005: tRNA-Ser [K14233]
  A6A10_08220: tRNA-Ser [K14233]
  A6A10_01195: tRNA-Thr [K14234]
  A6A10_01180: tRNA-Thr [K14234]
  A6A10_09060: tRNA-Trp [K14235]
  A6A10_01185: tRNA-Tyr [K14236]
  A6A10_08135: tRNA-Val [K14237]
  A6A10_08140: tRNA-Val [K14237]
  A6A10_08145: tRNA-Val [K14237]
  A6A10_08150: tRNA-Val [K14237]
  A6A10_04530: tRNA-Val [K14237]
  A6A10_00580: tRNA-Sec [K14238]

The pathway described above: Aminoacyl-tRNA biosynthesis - Otariodibacter oris
KEGG pathway ooi00970
Class: Genetic Information Processing > Translation
